Organism: Bacillus aerolatus. Proteins placed by automatic annotation (unreviewed entries).

Other members. Genes: F9802_12485 (A0A6I1FDQ5), F9802_12475 (A0A6I1FDY3)

Pathway: acetoin degradation (ketone degradation) in Bacillus aerolatus.
